Organism: Geodermatophilus obscurus. Proteins placed by automatic annotation (unreviewed entries).

Sub-pathway: dUMP from dCTP
Step 1 of 1: dCTP deaminase (dUMP-forming) (EC 3.5.4.30). Genes: dcd (SAMN05660359_02862, A0A1I5GG24)
  dCTP + 2 H2O = dUMP + NH4(+) + diphosphate [RHEA:19205]

Sub-pathway: dUMP from dCTP (dUTP route)
Step 2 of 2: dUTP diphosphatase (EC 3.6.1.23). Genes: dut (SAMN05660359_03758, A0A1I5HHY5)
  dUTP + H2O = dUMP + diphosphate + H(+) [RHEA:10248]

Pathway: dUMP biosynthesis (pyrimidine metabolism) in Geodermatophilus obscurus.
